Folate biosynthesis in unclassified Ruminococcaceae (metagenomic species pangenome msp_0249)
Subsystem of Gut microbiome atlas model msp_0249, a genome-scale metabolic model of unclassified Ruminococcaceae (metagenomic species pangenome msp_0249). It holds 13 reactions.
The model file names no subsystems; reactions are grouped by the subsystem or pathway that their identifiers have in BiGG, VMH, KEGG or MetaCyc, so a group may be only a fragment of its pathway.

1. GTP 7,8-8,9-dihydrolase (rxn00302), EC 3.5.4.16
   H2O + GTP -> Formamidopyrimidine nucleoside triphosphate  (cytosol)

2. Formamidopyrimidine nucleoside triphosphate 7,8-8,9-dihydrolase (rxn03419), EC 3.5.4.16
   H2O + Formamidopyrimidine nucleoside triphosphate <-> Formate + H+ + 2,5-Diaminopyrimidine nucleoside triphosphate  (cytosol)

3. GTP 7,8-8,9-dihydrolase (rxn03421), EC 3.5.4.16, 6.-.-.-
   2,5-Diaminopyrimidine nucleoside triphosphate <-> 2,5-Diamino-6-(5'-triphosphoryl-3',4'-trihydroxy-2'-oxopentyl)- amino-4-oxopyrimidine  (cytosol)

4. 2-Amino-4-hydroxy-6-(erythro-1,2,3-trihydroxypropyl) (rxn03174), EC 3.5.4.16
   2,5-Diamino-6-(5'-triphosphoryl-3',4'-trihydroxy-2'-oxopentyl)- amino-4-oxopyrimidine -> H2O + 7,8-Dihydroneopterin 3'-triphosphate  (cytosol)

5. 2-Amino-4-hydroxy-6-(erythro-1,2,3-trihydroxypropyl) (rxn03167), EC 3.1.3.1
   3 H2O + 7,8-Dihydroneopterin 3'-triphosphate -> 3 Phosphate + 3 H+ + Dihydroneopterin  (cytosol)

6. 2-Amino-4-hydroxy-6-(D-erythro-1,2,3-trihydroxypropyl)-7,8- (rxn02504), EC 4.1.2.25
   Dihydroneopterin <-> Glycolaldehyde + 6-hydroxymethyl dihydropterin  (cytosol)

7. 2-Amino-4-hydroxy-6-hydroxymethyl-7,8-dihydropteridine:4- (rxn02200), EC 2.5.1.15
   ABEE + 6-hydroxymethyl dihydropterin -> H2O + Dihydropteroate  (cytosol)

8. 7,8-dihydropteroate:L-glutamate ligase (ADP-forming) (rxn01603), EC 6.3.2.12, 6.3.2.17
   ATP + L-Glutamate + Dihydropteroate -> ADP + Phosphate + H+ + Dihydrofolate  (cytosol)

9. ATP:2-amino-4-hydroxy-6-hydroxymethyl-7,8-dihydropteridine (rxn02503), EC 2.7.6.3
   ATP + 6-hydroxymethyl dihydropterin -> AMP + 2-Amino-4-hydroxy-6-hydroxymethyl-7-8-dihydropteridinediphosphate  (cytosol)

10. 2-Amino-4-hydroxy-6-hydroxymethyl-7,8-dihydropteridine- (rxn02201), EC 2.5.1.15
   ABEE + 2-Amino-4-hydroxy-6-hydroxymethyl-7-8-dihydropteridinediphosphate -> PPi + Dihydropteroate  (cytosol)

11. Tetrahydrofolate:L-glutamate gamma-ligase (ADP-forming) (rxn00689), EC 6.3.2.17
   ATP + L-Glutamate + Tetrahydrofolate -> ADP + Phosphate + H+ + THF-L-glutamate  (cytosol)

12. NADH:6,7-dihydropteridine oxidoreductase (rxn01313), EC 1.5.1.34
   NADH + H+ + Dihydrobiopterin -> NAD + Tetrahydrobiopterin  (cytosol)

13. NADPH:6,7-dihydropteridine oxidoreductase (rxn01314), EC 1.5.1.34
   NADPH + H+ + Dihydrobiopterin -> NADP + Tetrahydrobiopterin  (cytosol)